MapMan bin: RNA processing > pre-mRNA splicing > U1/U2/U4/U5-associated Sm accessory ribonucleoprotein complex > component Sm-G
Species: Coffea canephora
Database: MapMan bin assignment (PLAZA 5.0)
Identifier: 16.2.2.7
Parent bin: RNA processing > pre-mRNA splicing > U1/U2/U4/U5-associated Sm accessory ribonucleoprotein complex

Genes assigned to this bin (1):
- Cc06_g06010
